# Enzyme classification > EC_1 oxidoreductases > EC_1.6 oxidoreductase acting on NADH or NADPH

Organism: Cucumis sativus
Source: MapMan bin assignment (MapMan store resource 536)

Genes assigned to this bin (1):
- csav3_2g002740

Identifier: 50.1.6
Parent bin: Enzyme classification > EC_1 oxidoreductases
